IMP biosynthesis via salvage pathway in Capsaspora owczarzaki ATCC 30864

Class: Purine metabolism. Proteins placed by automatic annotation (unreviewed entries).

Other members. Genes: CAOG_008279 (A0A0D2W1S9)
